Bacterial secretion system - Paenibacillus polymyxa CR1
KEGG pathway ppol03070
Organism: Paenibacillus polymyxa CR1 (Prokaryotes > Bacteria > Bacilli > Paenibacillus)
The steps and any description are KEGG's general ones. This genome's genes are matched to them by orthology.
Class: Environmental Information Processing > Membrane transport

Gram-negative bacteria secrete a wide range of proteins whose functions include biogenesis of organelles, such as pilli and flagella, nutrient acquisition, virulence, and efflux of drugs and other toxins. Six distinct secretion systems have been shown to mediate protein export through the inner and outer membranes of Gram-negative bacteria. These pathways are highly conserved throughout the Gram-negative bacterial species. In Gram-positive bacteria, secreted proteins are commonly translocated across the single membrane by the Sec pathway or the two-arginine (Tat) pathway.

Genes
* X809_35240: hypothetical protein [K03072]
* X809_38995: preprotein translocase subunit SecE [K03073]
* X809_00660: preprotein translocase subunit SecG [K03075]
* X809_38825: preprotein translocase subunit SecY [K03076]
* X809_35265: preprotein translocase subunit YajC [K03210]
* X809_11845: OxaA precursor [K03217]
* X809_42160: membrane protein [K03217]
* secA (X809_39425): preprotein translocase subunit SecA [K03070; EC 7.4.2.8]
* X809_10045: cell division protein FtsY [K03110]
* X809_10060: signal recognition particle [K03106; EC 3.6.5.4]
* X809_06135: translocase [K03116]
* X809_06140: preprotein translocase subunit TatC [K03118]
